Organism: Ornithinimicrobium humiphilum. Proteins placed by automatic annotation (unreviewed entries).

Other members. Genes: efp (FB476_1928, A0A543KPN3)

Pathway: polypeptide chain elongation (protein biosynthesis) in Ornithinimicrobium humiphilum.
